MapMan bin: Protein homeostasis > protein quality control > plastidial Hsp70 chaperone system > co-chaperone (Hsp40)
Species: Triticum aestivum
Database: MapMan bin assignment (PLAZA 5.0)
Identifier: 19.1.4.2
Parent bin: Protein homeostasis > protein quality control > plastidial Hsp70 chaperone system

Genes assigned to this bin (9):
LOC123111009, LOC123085138, LOC123139373, LOC123146009, LOC123098206, LOC123128866, LOC123120039, TraesCS4B03G0657100, LOC123102859
